# Glycine, serine and threonine metabolism - Leptospira biflexa serovar Patoc Patoc 1 (Paris)
KEGG pathway lbi00260
Organism: Leptospira biflexa serovar Patoc Patoc 1 (Paris) (Prokaryotes > Bacteria > Spirochaetota > Leptospira)
Projected from a reference pathway through KEGG orthologs, so not all of it need apply to this organism.
Class: Metabolism > Amino acid metabolism

Serine is derived from 3-phospho-D-glycerate, an intermediate of glycolysis, and glycine is derived from serine. Threonine is an essential amino acid, which animals cannot synthesize. In bacteria and plants, threonine is derived from aspartate.

Threonine biosynthesis, aspartate => homoserine => threonine (module M00018, complete in this genome)
1) L-Aspartate => 4-Phospho-L-aspartate. ATP + L-Aspartate <=> ADP + 4-Phospho-L-aspartate (R00480, EC 2.7.2.4). Catalysed by aspartate kinase: lysC (LEPBI_I0187).
2) 4-Phospho-L-aspartate => L-Aspartate 4-semialdehyde. L-Aspartate 4-semialdehyde + Orthophosphate + NADP+ <=> 4-Phospho-L-aspartate + NADPH + H+ (R02291, EC 1.2.1.11). Catalysed by aspartate-semialdehyde dehydrogenase: asd (LEPBI_II0275).
3) L-Aspartate 4-semialdehyde <=> L-Homoserine. L-Homoserine + NAD+ <=> L-Aspartate 4-semialdehyde + NADH + H+ (R01773, EC 1.1.1.3). Catalysed by homoserine dehydrogenase: hom (LEPBI_I0064). Alternatively: L-Homoserine + NADP+ <=> L-Aspartate 4-semialdehyde + NADPH + H+ (R01775, EC 1.1.1.3). Catalysed by homoserine dehydrogenase: hom.
4) L-Homoserine => O-Phospho-L-homoserine. ATP + L-Homoserine <=> ADP + O-Phospho-L-homoserine (R01771, EC 2.7.1.39). Catalysed by homoserine kinase: thrB (LEPBI_I1140).
5) O-Phospho-L-homoserine => L-Threonine. O-Phospho-L-homoserine + H2O <=> L-Threonine + Orthophosphate (R01466, EC 4.2.3.1). Catalysed by threonine synthase: thrC (LEPBI_I0259).

Serine biosynthesis, glycerate-3P => serine (module M00020, complete in this genome)
1) 3-Phospho-D-glycerate <=> 3-Phosphonooxypyruvate. 3-Phospho-D-glycerate + NAD+ <=> 3-Phosphonooxypyruvate + NADH + H+ (R01513, EC 1.1.1.95). Catalysed by D-3-phosphoglycerate dehydrogenase / 2-oxoglutarate reductase: serA2 (LEPBI_I1899), serA1 (LEPBI_I2005).
2) 3-Phosphonooxypyruvate <=> O-Phospho-L-serine. O-Phospho-L-serine + 2-Oxoglutarate <=> 3-Phosphonooxypyruvate + L-Glutamate (R04173, EC 2.6.1.52). Catalysed by phosphoserine aminotransferase: serC (LEPBI_I2366).
3) O-Phospho-L-serine => L-Serine. O-Phospho-L-serine + H2O <=> L-Serine + Orthophosphate (R00582, EC 3.1.3.3). Catalysed by phosphoserine phosphatase: serB (LEPBI_I0832).

Glycine cleavage system (module M00621, complete in this genome)
1) Glycine + Lipoylprotein <=> [Protein]-S8-aminomethyldihydrolipoyllysine + CO2 (R03425, EC 1.4.4.2). Catalysed by glycine cleavage system P protein (glycine dehydrogenase): gcvP (LEPBI_I3190).
2) [Protein]-S8-aminomethyldihydrolipoyllysine + Tetrahydrofolate <=> Dihydrolipoylprotein + 5,10-Methylenetetrahydrofolate + Ammonia (R04125, EC 2.1.2.10). Catalysed by glycine cleavage system T protein (aminomethyltransferase): gcvT (LEPBI_I3188).
3) Dihydrolipoylprotein => Lipoylprotein. Dihydrolipoylprotein + NAD+ <=> Lipoylprotein + NADH + H+ (R03815, EC 1.8.1.4). Catalysed by dihydrolipoyl dehydrogenase: lpdA1 (LEPBI_I1057), lpdA3 (LEPBI_I2919).
4) From the substrate of step 2: Glycine + Tetrahydrofolate => Ammonia + 5,10-Methylenetetrahydrofolate. Glycine + Tetrahydrofolate + NAD+ <=> 5,10-Methylenetetrahydrofolate + Ammonia + CO2 + NADH + H+ (R01221, EC 1.4.1.27). Catalysed by glycine cleavage system P protein (glycine dehydrogenase): gcvP; dihydrolipoyl dehydrogenase: lpdA1, lpdA3; glycine cleavage system T protein (aminomethyltransferase): gcvT; glycine cleavage system H protein: gcvH (LEPBI_I3189).

Further reactions
* Glycine <=> L-Serine. 5,10-Methylenetetrahydrofolate + Glycine + H2O <=> Tetrahydrofolate + L-Serine (R00945, EC 2.1.2.1). Catalysed by glycine hydroxymethyltransferase: glyA (LEPBI_I1006).
* L-Serine => Pyruvate. L-Serine <=> Pyruvate + Ammonia (R00220, EC 4.3.1.19). Catalysed by threonine dehydratase: ilvA (LEPBI_I1590).
* Betaine aldehyde => Betaine. Betaine aldehyde + NAD+ + H2O <=> Betaine + NADH + 2 H+ (R02565, EC 1.2.1.8). Catalysed by betaine-aldehyde dehydrogenase: LEPBI_I2656.
* Betaine aldehyde => Betaine. Betaine aldehyde + NADP+ + H2O <=> Betaine + NADPH + 2 H+ (R02566, EC 1.2.1.8). Catalysed by betaine-aldehyde dehydrogenase: LEPBI_I2656.
* L-Threonine => 2-Oxobutanoate. L-Threonine <=> 2-Oxobutanoate + Ammonia (R00996, EC 4.3.1.19). Catalysed by threonine dehydratase: ilvA.
* L-Serine => Phosphatidylserine. CDP-diacylglycerol + L-Serine <=> CMP + Phosphatidylserine (R01800, EC 2.7.8.8). Catalysed by CDP-diacylglycerol---serine O-phosphatidyltransferase: pssA (LEPBI_I1320).
* L-Serine => L-Tryptophan. L-Serine + Indoleglycerol phosphate <=> L-Tryptophan + D-Glyceraldehyde 3-phosphate + H2O (R02722, EC 4.2.1.20). Catalysed by tryptophan synthase alpha chain: trpA (LEPBI_I2607); tryptophan synthase beta chain: trpB (LEPBI_I2608).
* D-Glycerate => 2-Phospho-D-glycerate. D-Glycerate + ATP <=> 2-Phospho-D-glycerate + ADP (R08572, EC 2.7.1.165). Catalysed by glycerate 2-kinase: LEPBI_I2456.
* 2-Phospho-D-glycerate <=> 3-Phospho-D-glycerate (R01518, EC 5.4.2.12). Catalysed by 2,3-bisphosphoglycerate-independent phosphoglycerate mutase: gpmI (LEPBI_I0498).

Compounds on the reference map, across all species
CO2; Ammonia; Pyruvate; Glycine; Glyoxylate; L-Aspartate; L-Serine; L-Tryptophan; L-Cysteine; Tetrahydrofolate; 2-Oxobutanoate; Choline; 5,10-Methylenetetrahydrofolate; Hydroxypyruvate; L-Threonine; 3-Phospho-D-glycerate; Sarcosine; D-Glycerate; L-Homoserine; Creatine; 5-Aminolevulinate; L-Aspartate 4-semialdehyde; Methylglyoxal; Betaine aldehyde; Guanidinoacetate; 2-Phospho-D-glycerate; Betaine; D-Serine; 1,3-Diaminopropane; O-Phospho-L-serine; N,N-Dimethylglycine; O-Phospho-L-homoserine; [Protein]-S8-aminomethyldihydrolipoyllysine; Aminoacetone; Lipoylprotein; L-Cystathionine; Phosphatidylserine; Dihydrolipoylprotein; 4-Phospho-L-aspartate; (R)-1-Aminopropan-2-ol; 3-Phosphonooxypyruvate; L-2,4-Diaminobutanoate; L-2-Amino-3-oxobutanoic acid; L-Allothreonine; Ectoine; N(gamma)-Acetyldiaminobutyrate; 5-Hydroxyectoine; N(alpha)-Acetyl-L-2,4-diaminobutyrate; (2S,3S)-2-Acetamido-3-hydroxy-4-aminobutyrate; 4-Amino-L-allothreonine

Modules complete in this genome
* Serine biosynthesis, glycerate-3P => serine (M00020)
* Threonine biosynthesis, aspartate => homoserine => threonine (M00018)
* Glycine cleavage system (M00621)

Related pathways
* Glycolysis / Gluconeogenesis; Citrate cycle (TCA cycle); Purine metabolism; Alanine, aspartate and glutamate metabolism; Cysteine and methionine metabolism; Valine, leucine and isoleucine biosynthesis; Lysine biosynthesis; Arginine and proline metabolism; Cyanoamino acid metabolism; D-Amino acid metabolism; Glycerophospholipid metabolism; Sphingolipid metabolism; Pyruvate metabolism; Glyoxylate and dicarboxylate metabolism; Propanoate metabolism; Methane metabolism; Porphyrin metabolism; Sulfur metabolism
